Organism: Pseudoalteromonas luteoviolacea DSM 6061. Proteins placed by automatic annotation (unreviewed entries).

Sub-pathway: isopentenyl diphosphate from 1-deoxy-D-xylulose 5-phosphate
Step 1 of 6: 1-deoxy-D-xylulose-5-phosphate reductoisomerase (EC 1.1.1.267). Genes: dxr (N475_20575, A0A166VIT3)
  2-C-methyl-D-erythritol 4-phosphate + NADP(+) = 1-deoxy-D-xylulose 5-phosphate + NADPH + H(+) [RHEA:13717]
Step 2 of 6: 2-C-methyl-D-erythritol 4-phosphate cytidylyltransferase (EC 2.7.7.60). Genes: ispD (N475_06890, A0A167BN97)
  2-C-methyl-D-erythritol 4-phosphate + CTP + H(+) = 4-CDP-2-C-methyl-D-erythritol + diphosphate [RHEA:13429]
Step 3 of 6: 4-(cytidine 5'-diphospho)-2-C-methyl-D-erythritol kinase (EC 2.7.1.148). Genes: ispE (N475_21750, A0A166VDY5)
  4-CDP-2-C-methyl-D-erythritol + ATP = 4-CDP-2-C-methyl-D-erythritol 2-phosphate + ADP + H(+) [RHEA:18437]
Step 4 of 6: 2-C-methyl-D-erythritol 2,4-cyclodiphosphate synthase (EC 4.6.1.12). Genes: ispF (N475_06895, A0A167BNA5)
  4-CDP-2-C-methyl-D-erythritol 2-phosphate = 2-C-methyl-D-erythritol 2,4-cyclic diphosphate + CMP [RHEA:23864]
Step 5 of 6: (E)-4-hydroxy-3-methylbut-2-enyl-diphosphate synthase (flavodoxin) (EC 1.17.7.3). Genes: ispG (N475_03210, A0A166W051)
  (2E)-4-hydroxy-3-methylbut-2-enyl diphosphate + oxidized [flavodoxin] + H2O + 2 H(+) = 2-C-methyl-D-erythritol 2,4-cyclic diphosphate + reduced [flavodoxin] [RHEA:43604]
Step 6 of 6: 4-hydroxy-3-methylbut-2-enyl diphosphate reductase (EC 1.17.7.4). Genes: ispH (N475_02490, A0A161ZXM8)
  dimethylallyl diphosphate + 2 oxidized [2Fe-2S]-[ferredoxin] + H2O = (2E)-4-hydroxy-3-methylbut-2-enyl diphosphate + 2 reduced [2Fe-2S]-[ferredoxin] + 2 H(+) [RHEA:24825]
  isopentenyl diphosphate + 2 oxidized [2Fe-2S]-[ferredoxin] + H2O = (2E)-4-hydroxy-3-methylbut-2-enyl diphosphate + 2 reduced [2Fe-2S]-[ferredoxin] + 2 H(+) [RHEA:24488]

Pathway: isopentenyl diphosphate biosynthesis via DXP pathway (isoprenoid biosynthesis) in Pseudoalteromonas luteoviolacea DSM 6061.
